Organism: Bradyrhizobium manausense. Proteins placed by automatic annotation (unreviewed entries).

Member: fructose-bisphosphate aldolase (EC 4.1.2.13). Genes: AOQ71_40715 (A0A0R3CXT1)
  beta-D-fructose 1,6-bisphosphate = D-glyceraldehyde 3-phosphate + dihydroxyacetone phosphate [RHEA:14729]

Pathway: Calvin cycle (carbohydrate biosynthesis) in Bradyrhizobium manausense.
